Pathway: heme degradation pathway
Species: Ictidomys tridecemlineatus
Database: Rat Genome Database Pathway Ontology annotations
Description: Those metabolic reactions involved in the degradation of heme - an iron-containing compound where the iron is complexed within a porphyrin heterocyclic ring, There are several kinds of hemes depending on the composition of their side chain. Heme serves as a prosthetic group for a number of proteins.
Identifier: PW:0000413
Parent terms: is a heme metabolic pathway
Evidence codes: ISO sequence orthology

Genes annotated directly (1):
- Hmox1 (heme oxygenase 1): ISO PMID:15226268
